L-valine biosynthesis in Nematostella vectensis

Class: Amino-acid biosynthesis. Proteins placed by automatic annotation (unreviewed entries).

Other members. Genes: NEMVEDRAFT_v1g224400 (A7TA63)
